A KEGG organism pathway
Organism: Cotesia glomerata (Eukaryotes > Animals > Insects > Hymenoptera)
Genes are placed on KEGG's reference pathway by orthology. The organism may not use every step.

Interactions and regulation (reference wiring, genes placed by orthology):
- Key: -> activation, -| inhibition, => induced expression, =| repressed expression, --- binding, -+- dissociation, ..> indirect effect, -/- lost interaction, ... state change.
- 123261564 [ANO4] ... Phosphatidylserine
- 123270657 [XKR4_6_7] ... Phosphatidylserine
- ATP8A/123262228 [ATP11] --- CDC50
- ATP8A/123262228 [ATP11] ... Phosphatidylserine
- drpr --- 123268905 [GULP1]
- 123268905 [GULP1] -> Rac1/Mtl/123271227 [RAC1]
- Rac1/Mtl/123271227 [RAC1] -> ldd
- hop phosphorylates rl
- Dsor1 phosphorylates rl
- rl => SERCA (indirect effect)
- SERCA -| CaMKII (indirect effect)
- CaMKII phosphorylates 123262958 [P38]
- 123262958 [P38] phosphorylates MAPk-Ak2
- 123258855 [CRK]/123274594 [CRK] -> mbc (binding/association)
- mbc -> Rac1/Mtl/123271227 [RAC1]
- Ced-12 --- mbc
- Rab5 --- Vps8 group (Vps8, Vps11, Vps16A, dor, car)
- Mkp3 -| rl
- NAD+ -> Sirt1
- Sirt1 -> exd/123271040 [PBX1]
- Vps11 group (Vps11, Vps16A, dor, car, Vps39, lt) --- Rab7

Genes:
- 123270872: caspase-1-like [K04397; EC 3.4.22.60]
- 123262229: caspase-1-like [K04397; EC 3.4.22.60]
- Sk2 (123266326): sphingosine kinase 2-like isoform X1 [K04718; EC 2.7.1.91]
- iPLA2-VIA (123268379): 85/88 kDa calcium-independent phospholipase A2 [K16343; EC 3.1.1.4]
- ldd (123262254): uncharacterized protein LOC123262254 isoform X1 [K05641]
- Tace (123270939): ADAM 17-like protease [K06059; EC 3.4.24.86]
- 123271459: disintegrin and metalloproteinase domain-containing protein 10-like isoform X1 [K06704; EC 3.4.24.81]
- 123262848: disintegrin and metalloproteinase domain-containing protein 10-like [K06704; EC 3.4.24.81]
- kuz (123264729): disintegrin and metalloproteinase domain-containing protein 10 [K06704; EC 3.4.24.81]
- sima (123275179): hypoxia-inducible factor 1-alpha-like isoform X1 [K08268]
- tgo (123258477): aryl hydrocarbon receptor nuclear translocator homolog isoform X1 [K09097]
- hop (123265264): tyrosine-protein kinase hopscotch-like [K04447; EC 2.7.10.2]
- rl (123265643): mitogen-activated protein kinase 1 [K04371; EC 2.7.11.24]
- Dsor1 (123259268): dual specificity mitogen-activated protein kinase kinase dSOR1 [K04368; EC 2.7.12.2]
- CrebB (123265870): cyclic AMP-responsive element-binding protein 1 isoform X1 [K05870]
- SERCA (123266233): calcium-transporting ATPase sarcoplasmic/endoplasmic reticulum type [K05853; EC 7.2.2.10]
- CaMKII (123271836): calcium/calmodulin-dependent protein kinase type II alpha chain isoform X1 [K04515; EC 2.7.11.17]
- 123262958: mitogen-activated protein kinase p38b-like isoform X1 [K04441; EC 2.7.11.24]
- MAPk-Ak2 (123269554): MAP kinase-activated protein kinase 2 isoform X1 [K04443; EC 2.7.11.1]
- Mkp3 (123262096): dual specificity protein phosphatase Mpk3 isoform X1 [K04459; EC 3.1.3.16, 3.1.3.48]
- 123261564: anoctamin-4 isoform X1 [K19499]
- 123270657: XK-related protein 6 [K26811]
- ATP8A (123260940): probable phospholipid-transporting ATPase IA isoform X1 [K14802; EC 7.6.2.1]
- 123262228: phospholipid-transporting ATPase IF-like isoform X1 [K26934; EC 7.6.2.1]
- CDC50 (123274552): cell cycle control protein 50A [K26935]
- Fak (123275242): uncharacterized protein LOC123275242 isoform X1 [K05725; EC 2.7.10.2]
- 123258855: adapter molecule Crk-like isoform X1 [K04438]
- 123274594: adapter molecule Crk-like isoform X1 [K04438]
- Ced-12 (123261950): engulfment and cell motility protein 1 [K12366]
- mbc (123271129): dedicator of cytokinesis protein 2 isoform X1 [K13708]
- Rac1 (123269214): ras-related protein Rac1 [K04392]
- 123271227: ras-like GTP-binding protein RhoL [K04392]
- Mtl (123274361): ras-related C3 botulinum toxin substrate 1 [K04392]
- Calr (123274397): calreticulin [K08057]
- drpr (123265095): protein draper isoform X1 [K24068]
- 123268905: PTB domain-containing engulfment adapter protein 1-like [K23285]
- Rab5 (123273178): ras-related protein Rab-5B [K07888]
- Vps8 (123266321): vacuolar protein sorting-associated protein 8 homolog [K20178]
- Vps11 (123274773): vacuolar protein sorting-associated protein 11 homolog [K20179]
- Vps16A (123259620): vacuolar protein sorting-associated protein 16 homolog [K20180]
- dor (123258720): vacuolar protein sorting-associated protein 18 homolog isoform X1 [K20181]
- car (123262798): vacuolar protein sorting-associated protein 33A [K20182]
- Rab14 (123273062): ras-related protein Rab-14 [K07881]
- Vps39 (123262749): vam6/Vps39-like protein [K20183]
- lt (123269348): vacuolar protein sorting-associated protein 41 homolog [K20184]
- Rab7 (123265149): ras-related protein rab7 [K07897; EC 3.6.5.2]
- arg (123260787): arginase, hepatic [K01476; EC 3.5.3.1]
- 123258594: ornithine decarboxylase 2-like [K01581; EC 4.1.1.17]
- 123259181: ornithine decarboxylase 1-like [K01581; EC 4.1.1.17]
- whd (123267359): carnitine O-palmitoyltransferase 1, liver isoform isoform X1 [K08765; EC 2.3.1.21]
- RFeSP (123260589): cytochrome b-c1 complex subunit Rieske, mitochondrial [K00411; EC 7.1.1.8]
- Sirt1 (123274858): NAD-dependent protein deacetylase sirtuin-1 [K11411; EC 2.3.1.286]
- 123271040: homeobox protein extradenticle-like [K09355]
- exd (123272505): homeobox protein extradenticle isoform X1 [K09355]
- 123267656: lipase 1-like [K01052; EC 3.1.1.13]
- 123272060: lipase 3-like [K01052; EC 3.1.1.13]
- 123266841: phospholipase A2 group XV-like [K06129; EC 3.1.1.5]
- Glut1 (123260606): glucose transporter type 1 isoform X1 [K07299]
- 123261972: solute carrier family 2, facilitated glucose transporter member 1-like isoform X1 [K07299]
- 123260596: tyrosine-protein phosphatase corkscrew isoform X1 [K07293; EC 3.1.3.48]

Compounds on the reference map, across all species:
ATP; NAD+; S-Adenosyl-L-methionine; D-Glucose; L-Arginine; L-Methionine; UTP; L-Ornithine; Putrescine; Fatty acid; (S)-Lactate; Cholesterol; Prostaglandin E2; Cholesterol ester; Phosphatidylserine; 1-Acyl-sn-glycero-3-phosphocholine; Sphingosine 1-phosphate; Lipoxin A4; 25-Hydroxycholesterol; Cholest-5-ene-3beta,26-diol; Resolvin D1

Name of this pathway: Efferocytosis - Cotesia glomerata
KEGG pathway cglo04148
Class: Cellular Processes > Transport and catabolism

Related pathways:
- Glycolysis / Gluconeogenesis; Autophagy - animal; Phagosome
